Regulon: SapurV1A.1001s0050 targets
Species: Salix purpurea
Database: PlantRegMap
Method: promoter motif matches that lie in conserved elements or pass the FunTFBS conservation filter

Targets with a functional binding site (FunTFBS) (11):
SapurV1A.0021s0890, SapurV1A.0325s0120, SapurV1A.0125s0440, SapurV1A.2217s0050, SapurV1A.1280s0020, SapurV1A.3373s0020, SapurV1A.0132s0040, SapurV1A.0905s0100, SapurV1A.0415s0060, SapurV1A.2242s0030, SapurV1A.2448s0040

Targets with a motif in a conserved element (78):
SapurV1A.0004s1280 SapurV1A.0006s0250 SapurV1A.0006s0460 SapurV1A.0007s0980 SapurV1A.0009s1190 SapurV1A.0010s0190 SapurV1A.0012s0880 SapurV1A.0022s0690 SapurV1A.0028s0010 SapurV1A.0036s0470 SapurV1A.0041s0420 SapurV1A.0043s0080 SapurV1A.0044s0120 SapurV1A.0060s0240 SapurV1A.0060s0720 SapurV1A.0061s0490 SapurV1A.0066s0010 SapurV1A.0070s0120 SapurV1A.0077s0540 SapurV1A.0089s0300 SapurV1A.0090s0820 SapurV1A.0095s0590 SapurV1A.0123s0490 SapurV1A.0146s0110 SapurV1A.0151s0200
SapurV1A.0167s0130 SapurV1A.0169s0220 SapurV1A.0180s0250 SapurV1A.0189s0170 SapurV1A.0191s0300 SapurV1A.0192s0140 SapurV1A.0199s0330 SapurV1A.0201s0230 SapurV1A.0206s0300 SapurV1A.0210s0050 SapurV1A.0232s0010 SapurV1A.0243s0430 SapurV1A.0270s0270 SapurV1A.0274s0230 SapurV1A.0286s0100 SapurV1A.0309s0290 SapurV1A.0372s0050 SapurV1A.0374s0050 SapurV1A.0414s0140 SapurV1A.0518s0040 SapurV1A.0533s0220 SapurV1A.0586s0100 SapurV1A.0633s0260 SapurV1A.0637s0120 SapurV1A.0680s0090
SapurV1A.0736s0150 SapurV1A.0758s0090 SapurV1A.0763s0100 SapurV1A.0810s0190 SapurV1A.0814s0090 SapurV1A.0816s0130 SapurV1A.0832s0210 SapurV1A.0835s0100 SapurV1A.0838s0050 SapurV1A.0867s0010 SapurV1A.0926s0050 SapurV1A.0985s0060 SapurV1A.1086s0120 SapurV1A.1120s0040 SapurV1A.1160s0040 SapurV1A.1276s0010 SapurV1A.1400s0020 SapurV1A.1536s0040 SapurV1A.1577s0010 SapurV1A.1577s0020 SapurV1A.1609s0030 SapurV1A.1702s0010 SapurV1A.1724s0010 SapurV1A.2490s0030 SapurV1A.2600s0010
SapurV1A.2969s0010 SapurV1A.3531s0020 SapurV1A.3654s0010
